One subsystem of EMBL GEMs Croceicoccus mobilis Ery22, a genome-scale metabolic model of Croceicoccus mobilis Ery22: 3 reactions and 2 genes.
The model file names no subsystems; reactions are grouped by the subsystem or pathway that their identifiers have in BiGG, VMH, KEGG or MetaCyc, so a group may be only a fragment of its pathway.

reaction | equation | compartment | EC | gene rule | PMID
L-2,3,4,5-tetrahydrodipicolinate N2-acetyltransferase | Acetyl-CoA + H2O + 2,3,4,5-Tetrahydrodipicolinate -> CoA + N-Acetyl-L-2-amino-6-oxopimelate | cytosol | 2.3.1.89 | WP_082922454.1 | -
E N-acetyl-L,L-diaminopimelate aminotransferase | L-Glutamate + N-Acetyl-L-2-amino-6-oxopimelate <-> 2-Oxoglutarate + N6-Acetyl-LL-2,6-diaminoheptanedioate | cytosol | 2.6.1.- | WP_066772842.1 | -
N-acetyl-L,L-diaminopimelate deacetylase | H2O + N6-Acetyl-LL-2,6-diaminoheptanedioate <-> LL-2,6-Diaminoheptanedioate + Acetate | cytosol | 3.5.1.47 | - | -

Genes: WP_066772842.1, WP_082922454.1

Subsystem: Lysine biosynthesis